A KEGG organism pathway
Organism: Methylotuvimicrobium alcaliphilum (Prokaryotes > Bacteria > other Gammaproteobacteria > Methylotuvimicrobium)
Derived from the reference map by orthology, which does not show that the pathway is active here.

## Reactions
* Malonyl-CoA => 3-Hydroxyhexadeca-4,6,8,10,12,14-hexaenoyl-[acp]. 8 Malonyl-CoA + 7 NADPH + 7 H+ + Acyl-carrier protein <=> 3-Hydroxyhexadeca-4,6,8,10,12,14-hexaenoyl-[acp] + 8 CoA + 8 CO2 + 6 H2O + 7 NADP+ (R11435). Catalysed by enediyne polyketide synthase: putative polyketide synthase (MEALZ_1605).
* 3-Hydroxyhexadeca-4,6,8,10,12,14-hexaenoyl-[acp] => 1,3,5,7,9,11,13-Pentadecaheptaene. 3-Hydroxyhexadeca-4,6,8,10,12,14-hexaenoyl-[acp] <=> 1,3,5,7,9,11,13-Pentadecaheptaene + CO2 + Acyl-carrier protein (R11436). Catalysed by enediyne core biosynthesis thioesterase: MEALZ_1604.

## Other genes on the map
* conserved protein of unknown function (MEALZ_1608): putative enediyne biosynthesis protein UnbL [K21161]
* MEALZ_1607: conserved protein of unknown function [K21162]
* unbU (MEALZ_1606): enediyne biosynthesis protein UnbU [K21163]

## Compounds on the reference map, across all species
L-Tyrosine; Malonyl-CoA; Chorismate; D-Mannose 1-phosphate; 6-Methylsalicylate; C-1027 Chromophore; Aromatized C-1027 chromophore; dTDP-4-dimethylamino-4,6-dideoxy-5-C-methyl-D-allose; 3,4-Dihydro-7-methoxy-2-methylene-3-oxo-2H-1,4-benzoxazine-5-carbonyl-CoA; (S)-3-Chloro-4,5-dihydroxy-beta-phenylalanyl-[pcp]; 3,4-Dihydro-7-methoxy-2-methylene-3-oxo-2H-1,4-benzoxazine-5-carboxylic acid; Calicheamicin gamma(1)I; Neocarzinostatin chromophore; 2-Amino-2-deoxyisochorismate; 3-(1-Carboxyvinyloxy)anthranilate; (S)-3-Chloro-beta-tyrosyl-[pcp]; 2-Hydroxy-7-methoxy-5-methyl-1-naphthoate; 2-Hydroxy-7-methoxy-5-methyl-1-naphthoyl-CoA; 2-Hydroxy-5-methyl-1-naphthoate; 2,7-Dihydroxy-5-methyl-1-naphthoate; Maduropeptin chromophore; Kedarcidin chromophore; 3,4-Dihydro-2-methylene-3-oxo-2H-1,4-benzoxazine-5-carboxylate; 3,4-Dihydro-7-hydroxy-2-methylene-3-oxo-2H-1,4-benzoxazine-5-carboxylate; (S)-beta-Tyrosine; (S)-beta-Tyrosyl-[pcp]; 3-(4-Hydroxyphenyl)-3-oxopropanoyl-[pcp]; 6-Methylsalicylyl-CoA; 3,6-Dimethylsalicylyl-CoA; NDP-D-mannose; NDP-4-oxo-6-deoxy-D-mannose; NDP-2,6-dideoxy-D-glycero-hex-2-enos-4-ulose; NDP-2-amino-4-oxo-2,6-dideoxy-D-galactose; NDP-2-amino-2,6-dideoxy-D-galactose; NDP-2-methylamino-2,6-dideoxy-D-galactose; 3,6,8-Trihydroxy-2-naphthoate; 3,6,7,8-Tetrahydroxy-2-naphthoate; 3-Hydroxy-6,7,8-trimethoxy-2-naphthoate; 3-Hydroxy-7,8-dimethoxy-6-isopropoxy-2-naphthoate; 3-Hydroxy-7,8-dimethoxy-6-isopropoxy-2-naphthoyl-CoA; Azatyrosine; (R)-2-Aza-beta-tyrosine; (R)-2-Aza-beta-tyrosyl-[pcp]; (R)-2-Aza-3-chloro-beta-tyrosyl-[pcp]; Calicheamicinone; Calicheamicin T0; 4-Deoxy-4-thio-alpha-D-digitoxosyl-calicheamicin T0; Calicheamicin PsAg; Calicheamicin alpha1(I); Calicheamicin alpha3(I); Orsellinate-[acp]; 2-Methoxyorsellinate-[acp]; 5-Iodo-2-methoxyorsellinate-[acp]; 3-Hydroxy-5-iodo-2-methoxyorsellinate-[acp]; 5-Iodo-2,3-dimethoxyorsellinate-[acp]; dTDP-4-hydroxyamino-4,6-dideoxy-alpha-D-glucose; dTDP-4-deoxy-4-thio-alpha-D-digitoxose; dTDP-3-O-methyl-beta-L-rhamnose; dTDP-4-ethylamino-3-O-methyl-2,4-dideoxy-L-threo-pentopyranose; 3-Hydroxyhexadeca-4,6,8,10,12,14-hexaenoyl-[acp]; 1,3,5,7,9,11,13-Pentadecaheptaene; 3-(2-Chloro-3-hydroxy-4-methoxyphenyl)-3-hydroxypropanoyl-[pcp]; dTDP-madurosamine

The pathway described above: Biosynthesis of enediyne antibiotics - Methylotuvimicrobium alcaliphilum
KEGG pathway mah01059
Class: Metabolism > Metabolism of terpenoids and polyketides

Enediyne natural products are potent antitumor antibiotics produced by a variety of Actinomycetes. Enediyne has a unique structure consisting of three building blocks: aromatic, sugar and enediyne core. The enediyne core contains two acetylenic groups conjugated to a double bond in a 9- or 10-membered ring, and it is synthesized by an iterative type I polyketide synthase and other tailoring proteins. The 10-membered enediyne such as calicheamicin also contains an allylic trisulfide group, which acts as a trigger for diradical formation. This diagram shows the biosynthesis of C-1027, maduropeptin, neocarzinostatin, kedarcidin and calicheamicin. Some aromatic moieties are synthesized via iterative type I polyketide synthases, and others are derived from chorismate and aromatic amino acids such as tyrosine and azatyrosine. Finally, the aromatic and sugar building blocks are attached to the enediyne core by acyltransferases, condensation enzymes and glucosyltransferases.

## Related pathways
* Phenylalanine, tyrosine and tryptophan biosynthesis; Polyketide sugar unit biosynthesis; Pyruvate metabolism
